Organism: Oryza alta
Source: MapMan bin assignment (PLAZA 5.0)

Genes assigned to this bin (2):
- GWHGAZTO009602
- GWHGAZTO061886

MapMan bin: RNA processing > organelle machinery > RNA modification > C-to-U RNA editing > PPR-type RNA editing factor activities > RNA editing factor (MEF25)
Identifier: 16.11.3.3.4.30
Parent bin: RNA processing > organelle machinery > RNA modification > C-to-U RNA editing > PPR-type RNA editing factor activities
